Pathway: Chlorocyclohexane and chlorobenzene degradation - Mycolicibacterium fortuitum
KEGG pathway mft00361
Organism: Mycolicibacterium fortuitum (Prokaryotes > Bacteria > Actinomycetota > Mycolicibacterium)
Genes are placed on KEGG's reference pathway by orthology. The organism may not use every step.
Class: Metabolism > Xenobiotics biodegradation and metabolism

## Reactions
1,3,4,6-Tetrachloro-1,4-cyclohexadiene => 2,4,5-Trichloro-2,5-cyclohexadiene-1-ol. 1,3,4,6-Tetrachloro-1,4-cyclohexadiene + H2O <=> 2,4,5-Trichloro-2,5-cyclohexadiene-1-ol + Hydrochloric acid (R05369, EC 3.8.1.5). Catalysed by haloalkane dehalogenase: XA26_57010.
2,4,5-Trichloro-2,5-cyclohexadiene-1-ol => 2,5-Dichloro-2,5-cyclohexadiene-1,4-diol. 2,4,5-Trichloro-2,5-cyclohexadiene-1-ol + H2O <=> 2,5-Dichloro-2,5-cyclohexadiene-1,4-diol + Hydrochloric acid (R05370, EC 3.8.1.5). Catalysed by haloalkane dehalogenase: XA26_57010.
2,5-Dichloro-carboxymethylenebut-2-en-4-olide => 2,5-Dichloro-4-oxohex-2-enedioate. 2,5-Dichloro-carboxymethylenebut-2-en-4-olide + H2O <=> 2,5-Dichloro-4-oxohex-2-enedioate (R06835, EC 3.1.1.45). Catalysed by carboxymethylenebutenolidase: XA26_24250.
Chloroacetic acid => Glycolate. Chloroacetic acid + H2O <=> Glycolate + Hydrochloric acid (R05287, EC 3.8.1.2). Catalysed by 2-haloacid dehalogenase: XA26_00820.
cis-2-Chloro-4-carboxymethylenebut-2-en-1,4-olide => 2-Chloromaleylacetate. cis-2-Chloro-4-carboxymethylenebut-2-en-1,4-olide + H2O <=> 2-Chloromaleylacetate (R05511, EC 3.1.1.45). Catalysed by carboxymethylenebutenolidase: XA26_24250.
trans-4-Carboxymethylenebut-2-en-4-olide => 2-Maleylacetate. trans-4-Carboxymethylenebut-2-en-4-olide + H2O <=> 2-Maleylacetate (R06838, EC 3.1.1.45). Catalysed by carboxymethylenebutenolidase: XA26_24250.
cis-4-Carboxymethylenebut-2-en-4-olide => 2-Maleylacetate. cis-4-Carboxymethylenebut-2-en-4-olide + H2O <=> 2-Maleylacetate (R03893, EC 3.1.1.45). Catalysed by carboxymethylenebutenolidase: XA26_24250.
Protoanemonin => cis-Acetylacrylate. Protoanemonin + H2O <=> cis-Acetylacrylate (R05510, EC 3.1.1.45). Catalysed by carboxymethylenebutenolidase: XA26_24250.
beta-1,2,3,4,5,6-Hexachlorocyclohexane => beta-2,3,4,5,6-Pentachlorocyclohexanol. beta-1,2,3,4,5,6-Hexachlorocyclohexane + H2O <=> beta-2,3,4,5,6-Pentachlorocyclohexanol + Hydrochloric acid (R07669, EC 3.8.1.5). Catalysed by haloalkane dehalogenase: XA26_57010.
beta-2,3,4,5,6-Pentachlorocyclohexanol => beta-2,3,5,6-Tetrachloro-1,4-cyclohexanediol. beta-2,3,4,5,6-Pentachlorocyclohexanol + H2O <=> beta-2,3,5,6-Tetrachloro-1,4-cyclohexanediol + Hydrochloric acid (R07670, EC 3.8.1.5). Catalysed by haloalkane dehalogenase: XA26_57010.
2,3,5-Trichlorodienelactone => 2,3,5-Trichloromaleylacetate. 2,3,5-Trichlorodienelactone + H2O <=> 2,3,5-Trichloromaleylacetate (R09136, EC 3.1.1.45). Catalysed by carboxymethylenebutenolidase: XA26_24250.
